Organism: Brassica rapa
Source: MapMan bin assignment (PLAZA 5.0)

Genes assigned to this bin (2):
- BraA03t14138Z
- BraA01t00901Z

MapMan bin: Protein homeostasis > ubiquitin-proteasome system > ubiquitin-fold protein deconjugation > RUB deconjugation > deneddylase activities > hydrolase (UCH3)
Identifier: 19.2.3.3.2.2
Parent bin: Protein homeostasis > ubiquitin-proteasome system > ubiquitin-fold protein deconjugation > RUB deconjugation > deneddylase activities
